Organism: Paenilisteria weihenstephanensis. Proteins placed by automatic annotation (unreviewed entries).

Sub-pathway: UDP-N-acetyl-alpha-D-glucosamine from N-acetyl-alpha-D-glucosamine 1-phosphate
Step 1 of 1: UDP-N-acetylglucosamine diphosphorylase (EC 2.7.7.23); glucosamine-1-phosphate N-acetyltransferase (EC 2.3.1.157). Genes: glmU (UE46_14625, A0A1S7FXI1)
  N-acetyl-alpha-D-glucosamine 1-phosphate + UTP + H(+) = UDP-N-acetyl-alpha-D-glucosamine + diphosphate [RHEA:13509]
  alpha-D-glucosamine 1-phosphate + acetyl-CoA = N-acetyl-alpha-D-glucosamine 1-phosphate + CoA + H(+) [RHEA:13725]

Pathway: UDP-N-acetyl-alpha-D-glucosamine biosynthesis (nucleotide-sugar biosynthesis) in Paenilisteria weihenstephanensis.
